EMBL GEMs Flavobacterium haoranii DSM 22807: Alternate Carbon Metabolism
Organism: Flavobacterium haoranii DSM 22807
49 reactions and 29 genes.
The model file names no subsystems; reactions are grouped by the subsystem or pathway that their identifiers have in BiGG, VMH, KEGG or MetaCyc, so a group may be only a fragment of its pathway.

reaction | equation | compartment | EC | gene rule | PMID
A5PISO: Arabinose-5-phosphate isomerase | D-Ribulose 5-phosphate <=> D-Arabinose 5-phosphate | cytosol | 5.3.1.13 | WP_072780543.1 | -
ACM6PH: N-acetylmuramate 6-phosphate hydrolase | N-acetylmuramate 6-phosphate + H2O => N-Acetyl-D-glucosamine 6-phosphate + D-Lactate | cytosol | 4.2.1.126 | WP_072784913.1 | -
ALDD3y: Aldehyde dehydrogenase (propanal, NADP) | H2O + NADP+ + Propanal => 2 H+ + NADPH + Propionate (n-C3:0) | cytosol | - | WP_072783948.1 | -
ACCOAL: Acetate-CoA ligase (ADP-forming) | ATP + CoA + Propionate (n-C3:0) => ADP + Phosphate + Propanoyl-CoA | cytosol | 6.2.1.13 | WP_072783848.1 | -
POR3b: Pyruvate synthase | 2-Oxobutanoate + CoA + Ferredoxin (oxidized form 4:2) <=> CO2 + H+ + Propanoyl-CoA + Ferredoxin (reduced form 4:2) | cytosol | - | - | -
VOR1b: 4-methyl-2-oxopentaoate dehydrogenase (ferredoxin) | 4-Methyl-2-oxopentanoate + CoA + Ferredoxin (oxidized form 4:2) <=> CO2 + H+ + Isovaleryl-CoA + Ferredoxin (reduced form 4:2) | cytosol | - | - | -
VOR3b: 3-methyl-2-oxopentanoate dehydrogenase (ferredoxin) | (S)-3-Methyl-2-oxopentanoate + CoA + Ferredoxin (oxidized form 4:2) <=> CO2 + H+ + 2-Methylbutanoyl-CoA + Ferredoxin (reduced form 4:2) | cytosol | - | - | -
OCOAT2r: 3-oxoacid CoA-transferase (Succinyl-CoA: 3-methylbutanoate) | Succinyl-CoA + 3-Methylbutanoic acid <=> Succinate + Isovaleryl-CoA | cytosol | - | WP_072781490.1 | -
ARABDI: L-fucose isomerase | D Arabinose <=> D-Ribulose | cytosol | 5.3.1.3 | WP_072783433.1 | -
DTARTD: D(-)-tartrate dehydratase | D-tartrate => H2O + Oxaloacetate | cytosol | 4.2.1.81 | WP_072782474.1 | -
G3PD2: Glycerol-3-phosphate dehydrogenase (NADP) | Glycerol 3-phosphate + NADP+ <=> Dihydroxyacetone phosphate + H+ + NADPH | cytosol | 1.1.1.94 | WP_072782125.1 | -
TGBPA: Tagatose-bisphosphate aldolase | D-Tagatose 1,6-biphosphate <=> Dihydroxyacetone phosphate + Glyceraldehyde 3-phosphate | cytosol | 4.1.2.40 | - | -
G3PT: Glycerol-3-phosphatase | Glycerol 3-phosphate + H2O => Glycerol + Phosphate | cytosol | 3.1.3.21 | WP_072780273.1 | -
GLTPD: Galactitol-1-phosphate dehydrogenase | Galactitol 1-phosphate + NAD+ <=> H+ + NADH + D-Tagatose 6-phosphate | cytosol | 1.1.1.251, 1.1.1. | - | -
PFK_2: Phosphofructokinase | ATP + D-Tagatose 6-phosphate => ADP + H+ + D-Tagatose 1,6-biphosphate | cytosol | 2.7.1.56 | WP_072783872.1 | -
HPYRI: Hydroxypyruvate isomerase | Hydroxypyruvate <=> 2-Hydroxy-3-oxopropanoate | cytosol | 5.3.1.22 | - | -
TRSARr: Tartronate semialdehyde reductase | 2-Hydroxy-3-oxopropanoate + H+ + NADH <=> (R)-Glycerate + NAD+ | cytosol | 1.1.1.60 | - | -
HPYRRx: Hydroxypyruvate reductase (NADH) | H+ + Hydroxypyruvate + NADH => (R)-Glycerate + NAD+ | cytosol | 1.1.1.81 | WP_072782722.1 or WP_072784952.1 | -
LACZ: B-galactosidase | H2O + Lactose => D-Galactose + D-Glucose | cytosol | 3.2.1.23 | WP_072785320.1 | -
GALKr: Galactokinase | ATP + D-Galactose <=> ADP + Alpha-D-Galactose 1-phosphate + H+ | cytosol | 2.7.1.6 | - | -
UGLT: UDPglucose--hexose-1-phosphate uridylyltransferase | Alpha-D-Galactose 1-phosphate + UDPglucose <=> D-Glucose 1-phosphate + UDPgalactose | cytosol | 2.7.7.12 | - | -
MLTP1: Maltodextrin phosphorylase (maltopentaose) | Maltopentaose + Phosphate <=> D-Glucose 1-phosphate + Maltotetraose | cytosol | 2.4.1.1 | - | -
MLTP2: Maltodextrin phosphorylase (maltohexaose) | Maltohexaose + Phosphate <=> D-Glucose 1-phosphate + Maltopentaose | cytosol | 2.4.1.1 | - | -
MLTP3: Maltodextrin phosphorylase (maltoheptaose) | Maltoheptaose + Phosphate <=> D-Glucose 1-phosphate + Maltohexaose | cytosol | 2.4.1.1 | - | -
PGMT: Phosphoglucomutase | D-Glucose 1-phosphate <=> D-Glucose 6-phosphate | cytosol | 5.4.2.5 | WP_072781475.1 or WP_072783967.1 | -
MLTG2: Maltodextrin glucosidase (maltotetraose) | H2O + Maltotetraose => D-Glucose + Maltotriose | cytosol | - | WP_072781286.1 | -
MLTG1: Maltodextrin glucosidase (maltotriose) | H2O + Maltotriose => D-Glucose + Maltose | cytosol | 3.2.1.20 | WP_072781286.1 | -
UDPG4E: UDPglucose 4-epimerase | UDPglucose <=> UDPgalactose | cytosol | 5.1.3.2 | WP_072782916.1 or WP_072783301.1 or WP_072784181.1 | -
LACZpp: B-galactosidase | H2O + Lactose => D-Galactose + D-Glucose | periplasm | 3.2.1.23 | WP_072785320.1 | -
LCADi: Lactaldehyde dehydrogenase | H2O + L-Lactaldehyde + NAD+ => 2 H+ + L-Lactate + NADH | cytosol | 1.2.1.22 | WP_072783948.1 | -
MCITD: 2-methylcitrate dehydratase | 2-Methylcitrate => Cis-2-Methylaconitate + H2O | cytosol | 4.2.1.79 | - | -
MICITDr: 2-methylisocitrate dehydratase | Cis-2-Methylaconitate + H2O <=> Methylisocitrate | cytosol | 4.2.1.99 | WP_072780397.1 | -
MMM: Methylmalonyl-CoA mutase | Succinyl-CoA => (S)-Methylmalonyl-CoA | cytosol | - | WP_072784202.1 | -
MMCD: Methylmalonyl-CoA decarboxylase | H+ + (S)-Methylmalonyl-CoA => CO2 + Propanoyl-CoA | cytosol | 4.1.1.9 | - | -
MME: Methylmalonyl-CoA epimerase | (R)-Methylmalonyl-CoA <=> (S)-Methylmalonyl-CoA | cytosol | 5.1.99.1 | WP_072781918.1 | -
MMM2: Methylmalonyl-CoA mutase | Succinyl-CoA => (R)-Methylmalonyl-CoA | cytosol | 5.4.99.2 | WP_072784202.1 | -
PMANM: Phosphomannomutase | D-Mannose 1-phosphate <=> D-Mannose 6-phosphate | cytosol | 5.4.2.8 | WP_072780348.1 or WP_072785262.1 | -
MAN6PI: Mannose-6-phosphate isomerase | D-Mannose 6-phosphate <=> D-Fructose 6-phosphate | cytosol | 5.3.1.8 | WP_072780517.1 or WP_072781063.1 or WP_072784605.1 | -
F6PP: D-fructose 6-phosphate phosphatase | D-Fructose 6-phosphate + H2O => D-Fructose + Phosphate | cytosol | - | WP_072780273.1 | -
HEX7: Hexokinase (D-fructose:ATP) | ATP + D-Fructose => ADP + D-Fructose 6-phosphate + H+ | cytosol | 2.7.1.4 | - | -
MN6PP: Mannose 6-phosphate phosphatase | H2O + D-Mannose 6-phosphate => D-Mannose + Phosphate | cytosol | - | WP_072780273.1 | -
HEX4: Hexokinase (D-mannose:ATP) | ATP + D-Mannose => ADP + H+ + D-Mannose 6-phosphate | cytosol | 2.7.1.7 | - | -
PPM2: Phosphopentomutase 2 (deoxyribose) | 2-Deoxy-D-ribose 1-phosphate <=> 2-Deoxy-D-ribose 5-phosphate | cytosol | 5.4.2.7 | - | -
DRPA: Deoxyribose-phosphate aldolase | 2-Deoxy-D-ribose 5-phosphate => Acetaldehyde + Glyceraldehyde 3-phosphate | cytosol | 4.1.2.4 | WP_072783172.1 | -
ALDD2x: Aldehyde dehydrogenase (acetaldehyde, NAD) | Acetaldehyde + H2O + NAD+ => Acetate + 2 H+ + NADH | cytosol | 1.2.1.5 | WP_072783093.1 or WP_072783948.1 | -
ALDD2y: Aldehyde dehydrogenase (acetaldehyde, NADP) | Acetaldehyde + H2O + NADP+ => Acetate + 2 H+ + NADPH | cytosol | 1.2.1.5 | WP_072783948.1 | -
TAUDO: Taurine dioxygenase | 2-Oxoglutarate + O2 + Taurine => Aminoacetaldehyde + CO2 + H+ + Sulfite + Succinate | cytosol | 1.14.11.17 | - | -
R5PP: Ribose 5-phosphate phosphatase | H2O + Alpha-D-Ribose 5-phosphate => Phosphate + D-Ribose | cytosol | - | WP_072780273.1 | -
RBK: Ribokinase | ATP + D-Ribose => ADP + H+ + Alpha-D-Ribose 5-phosphate | cytosol | 2.7.1.15 | - | -

Genes: WP_072780543.1, WP_072783848.1, WP_072784913.1, WP_072783093.1, WP_072783948.1, WP_072783433.1, WP_072783172.1, WP_072782474.1, WP_072780273.1, WP_072782125.1, WP_072782722.1, WP_072784952.1, WP_072785320.1, WP_072780517.1, WP_072781063.1, WP_072784605.1, WP_072780397.1, WP_072781286.1, WP_072781918.1, WP_072784202.1, WP_072781490.1, WP_072783872.1, WP_072781475.1, WP_072783967.1, WP_072780348.1, WP_072785262.1, WP_072782916.1, WP_072783301.1, WP_072784181.1